Organism: Erinaceus europaeus. Proteins placed by automatic annotation (unreviewed entries).

Sub-pathway: tetrahydrobiopterin from 7,8-dihydroneopterin triphosphate
Step 1 of 3: 6-pyruvoyltetrahydropterin synthase (EC 4.2.3.12). Genes: PTS (A0A1S3AKC6)
  7,8-dihydroneopterin 3'-triphosphate = 6-pyruvoyl-5,6,7,8-tetrahydropterin + triphosphate + H(+) [RHEA:22048]

Pathway: tetrahydrobiopterin biosynthesis (cofactor biosynthesis) in Erinaceus europaeus.
